Protein translocation > nucleus > nucleocytoplasmic transport > nuclear pore complex (NPC)
Lonicera japonica, MapMan bin assignment (PLAZA 5.0)

Identifier: 23.5.1.1
Parent bin: Protein translocation > nucleus > nucleocytoplasmic transport
Child terms with annotated genes: Protein translocation > nucleus > nucleocytoplasmic transport > nuclear pore complex (NPC) > outer ring (16); Protein translocation > nucleus > nucleocytoplasmic transport > nuclear pore complex (NPC) > inner ring (4); Protein translocation > nucleus > nucleocytoplasmic transport > nuclear pore complex (NPC) > linker subcomplex (3); Protein translocation > nucleus > nucleocytoplasmic transport > nuclear pore complex (NPC) > transmembrane ring (3); Protein translocation > nucleus > nucleocytoplasmic transport > nuclear pore complex (NPC) > nuclear basket (5); Protein translocation > nucleus > nucleocytoplasmic transport > nuclear pore complex (NPC) > central subcomplex (9); Protein translocation > nucleus > nucleocytoplasmic transport > nuclear pore complex (NPC) > cytoplasmic filaments (3)

Protein translocation > nucleus > nucleocytoplasmic transport > nuclear pore complex (NPC) > outer ring (16):
- Lj1A24G66
- Lj1A24G67
- Lj2A730T35
- Lj2A730T36
- Lj2C224T11
- Lj5A78T80
- Lj5C242G9
- Lj5C310G5
- Lj7A464G38
- Lj7A464T42
- Lj8A134T75
- Lj8A209T47
- Lj8A581G22
- Lj8C194T1
- Lj9A319T64
- Lj9C535G6

Protein translocation > nucleus > nucleocytoplasmic transport > nuclear pore complex (NPC) > inner ring (4):
Lj5C184G3, Lj4A878G34, Lj7C629G11, Lj3A864G85

Protein translocation > nucleus > nucleocytoplasmic transport > nuclear pore complex (NPC) > linker subcomplex (3):
Lj1A1126G58, Lj1A1128G63, Lj8A68G37

Protein translocation > nucleus > nucleocytoplasmic transport > nuclear pore complex (NPC) > transmembrane ring (3):
Lju41A42T102 Lj9C350G3 Lj5A166G73

Protein translocation > nucleus > nucleocytoplasmic transport > nuclear pore complex (NPC) > nuclear basket (5):
- Lj9P507T43
- Lj5C61T11
- Lj3A920T29
- Lj2A36T50
- Lj2C7G1

Protein translocation > nucleus > nucleocytoplasmic transport > nuclear pore complex (NPC) > central subcomplex (9):
- Lj2A149G60
- Lj2C149G9
- Lj3A1066G68
- Lj5A315T49
- Lj7A18T44
- Lj7A20T61
- Lj9A511G47
- Lj9A524G48
- Lj9C561G11

Protein translocation > nucleus > nucleocytoplasmic transport > nuclear pore complex (NPC) > cytoplasmic filaments (3):
Lj2A889G19, Lj2A889T20, Lju50A20G7
